# Pinene, camphor and geraniol degradation - Paracidovorax citrulli
KEGG pathway aav00907
Organism: Paracidovorax citrulli (Prokaryotes > Bacteria > Betaproteobacteria > Paracidovorax)
Derived from the reference map by orthology, which does not show that the pathway is active here.
Class: Metabolism > Metabolism of terpenoids and polyketides

## Reactions
- 3-Hydroxy-3-(4-methylpent-3-en-1-yl)glutaryl-CoA => 7-Methyl-3-oxo-6-octenoyl-CoA. 3-Hydroxy-3-(4-methylpent-3-en-1-yl)glutaryl-CoA <=> 7-Methyl-3-oxo-6-octenoyl-CoA + Acetate (R08090, EC 4.1.3.4). Catalysed by hydroxymethylglutaryl-CoA lyase: Aave_1652, Aave_4349.
- 7-Methyl-3-oxo-6-octenoyl-CoA => 5-Methylhex-4-enoyl-CoA. 7-Methyl-3-oxo-6-octenoyl-CoA + CoA <=> 5-Methylhex-4-enoyl-CoA + Acetyl-CoA (R08091, EC 2.3.1.16). Catalysed by acetyl-CoA acyltransferase: Aave_2879, Aave_4085.
- (2E)-5-Methylhexa-2,4-dienoyl-CoA => 3-Hydroxy-5-methylhex-4-enoyl-CoA. (2E)-5-Methylhexa-2,4-dienoyl-CoA + H2O <=> 3-Hydroxy-5-methylhex-4-enoyl-CoA (R08093, EC 4.2.1.17). Catalysed by enoyl-CoA hydratase: Aave_0882.
- 5-Methyl-3-oxo-4-hexenoyl-CoA => 3-Methylcrotonyl-CoA. 5-Methyl-3-oxo-4-hexenoyl-CoA + CoA <=> 3-Methylcrotonyl-CoA + Acetyl-CoA (R08095, EC 2.3.1.16). Catalysed by acetyl-CoA acyltransferase: Aave_2879, Aave_4085.
- cis-2-Methyl-5-isopropylhexa-2,5-dienoyl-CoA => 3-Hydroxy-2,6-dimethyl-5-methylene-heptanoyl-CoA. cis-2-Methyl-5-isopropylhexa-2,5-dienoyl-CoA + H2O <=> 3-Hydroxy-2,6-dimethyl-5-methylene-heptanoyl-CoA (R06411, EC 4.2.1.17). Catalysed by enoyl-CoA hydratase: Aave_0882.
- trans-2-Methyl-5-isopropylhexa-2,5-dienoyl-CoA => 3-Hydroxy-2,6-dimethyl-5-methylene-heptanoyl-CoA. trans-2-Methyl-5-isopropylhexa-2,5-dienoyl-CoA + H2O <=> 3-Hydroxy-2,6-dimethyl-5-methylene-heptanoyl-CoA (R06412, EC 4.2.1.17). Catalysed by enoyl-CoA hydratase: Aave_0882.
